Organism: Pseudonocardia broussonetiae. Proteins placed by automatic annotation (unreviewed entries).

Sub-pathway: UMP from uracil
Step 1 of 1: uracil phosphoribosyltransferase (EC 2.4.2.9). Genes: upp (HOP40_12885, A0A6M6JJS1)
  UMP + diphosphate = 5-phospho-alpha-D-ribose 1-diphosphate + uracil [RHEA:13017]

Pathway: UMP biosynthesis via salvage pathway (pyrimidine metabolism) in Pseudonocardia broussonetiae.
